A KEGG organism pathway
Organism: Pseudoblastomonas flavescens (Prokaryotes > Bacteria > Alphaproteobacteria > Pseudoblastomonas)
The steps and any description are KEGG's general ones. This genome's genes are matched to them by orthology.

[Reaction sequence 1 (genes listed for only part of it)]
Step 1: Acetyl-CoA => Pyruvate. 2 Reduced ferredoxin + Acetyl-CoA + CO2 + 2 H+ <=> 2 Oxidized ferredoxin + Pyruvate + CoA (R01196, EC 1.2.7.11). Catalysed by 2-oxoglutarate/2-oxoacid ferredoxin oxidoreductase subunit alpha: QQW98_10845; 2-oxoglutarate/2-oxoacid ferredoxin oxidoreductase subunit beta: QQW98_10850.
Step 2: Pyruvate => Phosphoenolpyruvate. ATP + Pyruvate + Orthophosphate <=> AMP + Phosphoenolpyruvate + Diphosphate (R00206, EC 2.7.9.1). Catalysed by pyruvate, orthophosphate dikinase: ppdK (QQW98_11780).
Step 3: Phosphoenolpyruvate => Oxaloacetate. Reaction R00345. No gene is listed for this step.
Step 4: Oxaloacetate => (S)-Malate. (S)-Malate + NAD+ <=> Oxaloacetate + NADH + H+ (R00342, EC 1.1.1.37). Catalysed by malate dehydrogenase: mdh (QQW98_10015).
Step 5: (S)-Malate <=> Fumarate. (S)-Malate <=> Fumarate + H2O (R01082, EC 4.2.1.2). Catalysed by fumarate hydratase, class I: QQW98_05155.
Step 6: Fumarate <=> Succinate. Quinone + Succinate <=> Hydroquinone + Fumarate (R02164, EC 1.3.5.1). Catalysed by succinate dehydrogenase flavoprotein subunit: sdhA (QQW98_10790); succinate dehydrogenase iron-sulfur subunit: QQW98_12670; succinate dehydrogenase cytochrome b subunit: sdhC (QQW98_10780); succinate dehydrogenase membrane anchor subunit: sdhD (QQW98_10785).
Step 7: Succinate => Succinyl-CoA. ATP + Succinate + CoA <=> ADP + Orthophosphate + Succinyl-CoA (R00405, EC 6.2.1.5). Catalysed by succinyl-CoA synthetase alpha subunit: sucD (QQW98_10010); succinyl-CoA synthetase beta subunit: sucC (QQW98_04700).
Step 8: Succinyl-CoA => 2-Oxoglutarate. 2 Reduced ferredoxin + Succinyl-CoA + CO2 + 2 H+ <=> 2 Oxidized ferredoxin + 2-Oxoglutarate + CoA (R01197, EC 1.2.7.11, 1.2.7.3). Catalysed by 2-oxoglutarate/2-oxoacid ferredoxin oxidoreductase subunit alpha: QQW98_10845; 2-oxoglutarate/2-oxoacid ferredoxin oxidoreductase subunit beta: QQW98_10850.
Step 9: 2-Oxoglutarate => Isocitrate. Isocitrate + NADP+ <=> 2-Oxoglutarate + CO2 + NADPH + H+ (R00267, EC 1.1.1.42). Catalysed by isocitrate dehydrogenase: QQW98_10285.
Step 10: Isocitrate => cis-Aconitate. Isocitrate <=> cis-Aconitate + H2O (R01900, EC 4.2.1.3). Catalysed by aconitate hydratase: acnA (QQW98_07275).
Step 11: cis-Aconitate => Citrate. Citrate <=> cis-Aconitate + H2O (R01325, EC 4.2.1.3). Catalysed by aconitate hydratase: acnA.
Step 12: Citrate => (3S)-Citryl-CoA. Reaction R01322. No gene is listed for this step.
Step 13: (3S)-Citryl-CoA => Oxaloacetate + Acetyl-CoA. Reaction R00354. No gene is listed for this step.

[Further reactions]
* Acetyl-CoA => Malonyl-CoA. ATP + Acetyl-CoA + HCO3- <=> ADP + Orthophosphate + Malonyl-CoA (R00742, EC 6.4.1.2). Catalysed by acetyl-CoA carboxylase, biotin carboxylase subunit: accC (QQW98_13700); acetyl-CoA carboxylase carboxyl transferase subunit alpha: QQW98_13030; acetyl-CoA carboxylase carboxyl transferase subunit beta: accD (QQW98_10385); acetyl-CoA carboxylase biotin carboxyl carrier protein: accB (QQW98_13695).
* (S)-Methylmalonyl-CoA => (R)-Methylmalonyl-CoA. (R)-Methylmalonyl-CoA <=> (S)-Methylmalonyl-CoA (R02765, EC 5.1.99.1). Catalysed by methylmalonyl-CoA/ethylmalonyl-CoA epimerase: mce (QQW98_13090).
* (R)-Methylmalonyl-CoA <=> Succinyl-CoA (R00833, EC 5.4.99.2). Catalysed by methylmalonyl-CoA mutase: scpA (QQW98_13085).
* 2-Methylfumaryl-CoA <=> 3-Methylfumaryl-CoA (R09283, EC 5.4.1.3). Catalysed by 2-methylfumaryl-CoA isomerase: QQW98_03940.
* 3-Methylfumaryl-CoA => (3S)-Citramalyl-CoA. 3-Methylfumaryl-CoA + H2O <=> (3S)-Citramalyl-CoA (R09282, EC 4.2.1.153). Catalysed by 3-methylfumaryl-CoA hydratase: QQW98_03950.
* Acetoacetyl-CoA => Acetyl-CoA. 2 Acetyl-CoA <=> CoA + Acetoacetyl-CoA (R00238, EC 2.3.1.9). Catalysed by acetyl-CoA C-acetyltransferase: QQW98_02515, QQW98_03435, QQW98_03945, QQW98_04010, QQW98_09230, QQW98_10915.
* 10-Formyltetrahydrofolate => 5,10-Methenyltetrahydrofolate. 5,10-Methenyltetrahydrofolate + H2O <=> 10-Formyltetrahydrofolate + H+ (R01655, EC 3.5.4.9). Catalysed by methylenetetrahydrofolate dehydrogenase (NADP+) / methenyltetrahydrofolate cyclohydrolase: folD (QQW98_03500).
* 5,10-Methenyltetrahydrofolate => 5,10-Methylenetetrahydrofolate. 5,10-Methylenetetrahydrofolate + NADP+ <=> 5,10-Methenyltetrahydrofolate + NADPH (R01220, EC 1.5.1.5). Catalysed by methylenetetrahydrofolate dehydrogenase (NADP+) / methenyltetrahydrofolate cyclohydrolase: folD.
* 5,10-Methylenetetrahydrofolate => 5-Methyltetrahydrofolate. 5-Methyltetrahydrofolate + NAD+ <=> 5,10-Methylenetetrahydrofolate + NADH + H+ (R07168, EC 1.5.1.54). Catalysed by methylenetetrahydrofolate reductase (NADH): metF (QQW98_00255).
* Acetate => Acetyl-CoA. ATP + Acetate + CoA <=> AMP + Diphosphate + Acetyl-CoA (R00235, EC 6.2.1.1). Catalysed by acetyl-CoA synthetase: acs (QQW98_08260).

This pathway is Carbon fixation pathways in prokaryotes - Pseudoblastomonas flavescens.
KEGG pathway aflv00720
Class: Metabolism > Energy metabolism
